1-deoxy-D-xylulose 5-phosphate biosynthesis in Cystobacter ferrugineus

Class: Metabolic intermediate biosynthesis. Proteins placed by automatic annotation (unreviewed entries).

Sub-pathway: 1-deoxy-D-xylulose 5-phosphate from D-glyceraldehyde 3-phosphate and pyruvate
Step 1 of 1: 1-deoxy-D-xylulose-5-phosphate synthase (EC 2.2.1.7). Genes: dxs (BON30_15560, A0A1L9BDU5)
  D-glyceraldehyde 3-phosphate + pyruvate + H(+) = 1-deoxy-D-xylulose 5-phosphate + CO2 [RHEA:12605]
